# Ethylbenzene degradation - Pseudoxanthomonas spadix
KEGG pathway psd00642
Organism: Pseudoxanthomonas spadix (Prokaryotes > Bacteria > other Gammaproteobacteria > Pseudoxanthomonas)
Derived from the reference map by orthology, which does not show that the pathway is active here.
Class: Metabolism > Xenobiotics biodegradation and metabolism

[Reactions]
  Ethylbenzene => Styrene. Ethylbenzene <=> Styrene + 2 H+ (R05424, EC 1.14.12.12). Catalysed by naphthalene 1,2-dioxygenase ferredoxin component: DSC_14870.
  Ethylbenzene => (S)-1-Phenylethanol. Ethylbenzene + Oxygen + NADH + H+ <=> (S)-1-Phenylethanol + NAD+ + H2O (R05425, EC 1.14.12.12). Catalysed by naphthalene 1,2-dioxygenase ferredoxin component: DSC_14870.
  Acetophenone => 2-Hydroxyacetophenone. 2 Acetophenone + Oxygen <=> 2 2-Hydroxyacetophenone (R05427, EC 1.14.12.12). Catalysed by naphthalene 1,2-dioxygenase ferredoxin component: DSC_14870.
  Benzoylacetyl-CoA => Acetyl-CoA + Benzoyl-CoA. Benzoylacetyl-CoA + CoA <=> Benzoyl-CoA + Acetyl-CoA (R05506, EC 2.3.1.16). Catalysed by acetyl-CoA acyltransferase: DSC_10335.
  (S)-1-Phenylethanol => Acetophenone. (S)-1-Phenylethanol + Oxygen + NADH + H+ <=> Acetophenone + NAD+ + 2 H2O (R05426, EC 1.14.12.12). Catalysed by naphthalene 1,2-dioxygenase ferredoxin component: DSC_14870.
